One subsystem of 2786956.3 (emmamglass/ProbioticsAndWomensHealth), a genome-scale metabolic model of Phocaeicola faecalis: 4 reactions and 2 genes.
The model file names no subsystems; reactions are grouped by the subsystem or pathway that their identifiers have in BiGG, VMH, KEGG or MetaCyc, so a group may be only a fragment of its pathway.
Gene identifiers with a prefix, such as mmed:Mame_02196, appear to be sequence matches in KEGG and can belong to other species.

1. Glycochenodeoxycholate amidohydrolase, EC 3.5.1.24
   Glycochenodeoxycholate + H2O <-> Chenodiol + Glycine  (cytosol)
   Genes: mmed:Mame_02196 or bdo:EL88_06530

2. Glycocholate amidohydrolase, EC 3.5.1.24
   Glycocholate + H2O <-> Cholate + Glycine  (cytosol)
   Genes: mmed:Mame_02196 or bdo:EL88_06530

3. Taurocholate amidohydrolase, EC 3.5.1.24
   Taurocholate + H2O <-> Taurine + Cholate  (cytosol)
   Genes: mmed:Mame_02196 or bdo:EL88_06530

4. chenodeoxycholoyltaurine amidohydrolase, EC 3.5.1.24, 3.5.1.74
   Taurochenodeoxycholate + H2O <-> Taurine + Chenodiol  (cytosol)
   Genes: mmed:Mame_02196 or bdo:EL88_06530

Subsystem: Primary bile acid biosynthesis